23S rRNA modification in Roseovarius mucosus SMR3

Genome GCF_002080415.1 (Alphaproteobacteria); 7 of 12 orthologous groups present.

- RlmE, 23S rRNA U2552 (ribose-2'-O)-methylase RlmE/FtsJ (COG0293; EC 2.1.1.166): ROSMUCSMR3_RS00055 (WP_008280771.1, 238 aa)
- RlmH, 23S rRNA pseudoU1915 N3-methylase RlmH (COG1576; EC 2.1.1.177): ROSMUCSMR3_RS09635 (WP_081507188.1, 156 aa)
- RlmJ, 23S rRNA A2030 N6-methylase RlmJ (COG2961; EC 2.1.1.266): ROSMUCSMR3_RS16530 (WP_081508025.1, 259 aa)
- RlmK, 23S rRNA G2069 N7-methylase RlmK or C1962 C5-methylase RlmI (COG1092; EC 2.1.1.264): ROSMUCSMR3_RS02065 (WP_081506288.1, 398 aa)
- RlmL, 23S rRNA G2445 N2-methylase RlmL (COG0116; EC 2.1.1.173): ROSMUCSMR3_RS08200 (WP_081507013.1, 370 aa)
- RlmN, 23S rRNA A2503 and tRNA A37 adenine C2-methylase RlmN (COG0820; EC 2.1.1.192): ROSMUCSMR3_RS11840 (WP_081508616.1, 392 aa)
- RluA, 23S rRNA- or tRNA-specific pseudouridine synthase RluA (COG0564; EC 5.4.99.28;EC 5.4.99.29): ROSMUCSMR3_RS05620 (WP_081506701.1, 342 aa), ROSMUCSMR3_RS07015 (WP_008281681.1, 347 aa), ROSMUCSMR3_RS15100 (WP_008283211.1, 214 aa)
Not found in this genome: RlmF (COG3129), RlmM (COG2933), RlhA (COG0826), MrnC (COG1939), YhaM (COG3481)
